CTP biosynthesis via de novo pathway in Sulfuritalea hydrogenivorans sk43H

Class: Pyrimidine metabolism. Proteins placed by automatic annotation (unreviewed entries).

Sub-pathway: UDP from UMP (UMPK route)
Step 1 of 1: UMP kinase (EC 2.7.4.22). Genes: pyrH (SUTH_02273, W0SJ85)
  UMP + ATP = UDP + ADP [RHEA:24400]

Sub-pathway: CTP from UDP
Step 2 of 2: CTP synthase (glutamine hydrolyzing) (EC 6.3.4.2). Genes: pyrG (SUTH_02356, W0SH91)
  UTP + L-glutamine + ATP + H2O = CTP + L-glutamate + ADP + phosphate + 2 H(+) [RHEA:26426]
  UTP + NH4(+) + ATP = CTP + ADP + phosphate + 2 H(+) [RHEA:16597]
  L-glutamine + H2O = L-glutamate + NH4(+) [RHEA:15889]
